Organism: Sphaeramia orbicularis. Proteins placed by automatic annotation (unreviewed entries).

Sub-pathway: nicotinamide D-ribonucleotide from 5-phospho-alpha-D-ribose 1-diphosphate and nicotinamide
Step 1 of 1: nicotinamide phosphoribosyltransferase (EC 2.4.2.12). Genes: nampt2 (A0A673A701), nampt1 (A0A673BWV7)
  beta-nicotinamide D-ribonucleotide + diphosphate = 5-phospho-alpha-D-ribose 1-diphosphate + nicotinamide + H(+) [RHEA:16149]

Sub-pathway: nicotinate D-ribonucleotide from nicotinate
Step 1 of 1: nicotinate phosphoribosyltransferase (EC 6.3.4.21). Genes: naprt (A0A672YY44)
  5-phospho-alpha-D-ribose 1-diphosphate + nicotinate + ATP + H2O = nicotinate beta-D-ribonucleotide + ADP + phosphate + diphosphate [RHEA:36163]

Sub-pathway: quinolinate from L-kynurenine
Step 1 of 3: kynurenine 3-monooxygenase (EC 1.14.13.9). Genes: kmo (A0A673BAX7)
  L-kynurenine + NADPH + O2 + H(+) = 3-hydroxy-L-kynurenine + NADP(+) + H2O [RHEA:20545]
Step 2 of 3: kynureninase (EC 3.7.1.3). Genes: kynu (A0A672YMK4)
  L-kynurenine + H2O = anthranilate + L-alanine + H(+) [RHEA:16813]
  3-hydroxy-L-kynurenine + H2O = 3-hydroxyanthranilate + L-alanine + H(+) [RHEA:25143]
Step 2 of 3: kynureninase (EC 3.7.1.3). Genes: kynu (A0A672YMH2)
  3-hydroxy-L-kynurenine + H2O = 3-hydroxyanthranilate + L-alanine + H(+) [RHEA:25143]
  L-kynurenine + H2O = anthranilate + L-alanine + H(+) [RHEA:16813]
Step 3 of 3: 3-hydroxyanthranilate 3,4-dioxygenase (EC 1.13.11.6). Genes: haao (A0A672ZW34)
  3-hydroxyanthranilate + O2 = (2Z,4Z)-2-amino-3-carboxymuconate 6-semialdehyde [RHEA:17953]

Sub-pathway: nicotinate D-ribonucleotide from quinolinate
Step 1 of 1: nicotinate-nucleotide diphosphorylase (carboxylating) (EC 2.4.2.19). Genes: qprt (A0A672YKP1)
  nicotinate beta-D-ribonucleotide + CO2 + diphosphate = quinolinate + 5-phospho-alpha-D-ribose 1-diphosphate + 2 H(+) [RHEA:12733]

Sub-pathway: deamido-NAD(+) from nicotinate D-ribonucleotide
Step 1 of 1: nicotinate-nucleotide adenylyltransferase (EC 2.7.7.18); nicotinamide-nucleotide adenylyltransferase (EC 2.7.7.1). Genes: nmnat2 (A0A672YUE7), nmnat1 (A0A672ZM56), nmnat3 (A0A673BXM5)
  nicotinate beta-D-ribonucleotide + ATP + H(+) = deamido-NAD(+) + diphosphate [RHEA:22860]
  beta-nicotinamide D-ribonucleotide + ATP + H(+) = diphosphate + NAD(+) [RHEA:21360]

Sub-pathway: NAD(+) from deamido-NAD(+) (L-Gln route)
Step 1 of 1: NAD(+) synthase (glutamine-hydrolyzing) (EC 6.3.5.1). Genes: nadsyn1 (A0A672Z8K9)
  deamido-NAD(+) + L-glutamine + ATP + H2O = L-glutamate + AMP + diphosphate + NAD(+) + H(+) [RHEA:24384]

Not placed at a step:
Other members. Genes: qprt (A0A672YKZ3)

Pathway: NAD(+) biosynthesis (cofactor biosynthesis) in Sphaeramia orbicularis.
